A KEGG organism pathway
Organism: Aspergillus nidulans (Eukaryotes > Fungi > Ascomycetes > Eurotiomycetes)
Genes are placed on KEGG's reference pathway by orthology. The organism may not use every step.

Reaction sequence 1
(1) L-Glutamate => N-Acetyl-L-glutamate. Acetyl-CoA + L-Glutamate <=> CoA + N-Acetyl-L-glutamate (R00259, EC 2.3.1.1). Catalysed by amino-acid N-acetyltransferase: ANIA_05867; glutamate N-acetyltransferase / amino-acid N-acetyltransferase: ANIA_07722.
(2) N-Acetyl-L-glutamate => N-Acetyl-L-glutamate 5-phosphate. ATP + N-Acetyl-L-glutamate <=> ADP + N-Acetyl-L-glutamate 5-phosphate (R02649, EC 2.7.2.8). Catalysed by N-acetyl-gamma-glutamyl-phosphate reductase / acetylglutamate kinase: ANIA_08770.
(3) N-Acetyl-L-glutamate 5-phosphate => N-Acetyl-L-glutamate 5-semialdehyde. N-Acetyl-L-glutamate 5-semialdehyde + Orthophosphate + NADP+ <=> N-Acetyl-L-glutamate 5-phosphate + NADPH + H+ (R03443, EC 1.2.1.38). Catalysed by N-acetyl-gamma-glutamyl-phosphate reductase / acetylglutamate kinase: ANIA_08770.
(4) N-Acetyl-L-glutamate 5-semialdehyde => N-Acetylornithine. N-Acetylornithine + 2-Oxoglutarate <=> N-Acetyl-L-glutamate 5-semialdehyde + L-Glutamate (R02283, EC 2.6.1.11). Catalysed by acetylornithine aminotransferase: ANIA_01150.
(5) N-Acetylornithine => L-Ornithine. N-Acetylornithine + H2O <=> Acetate + L-Ornithine (R00669, EC 3.5.1.16). Catalysed by acetylornithine deacetylase: ANIA_05749. Alternatively: N-Acetylornithine + L-Glutamate <=> L-Ornithine + N-Acetyl-L-glutamate (R02282, EC 2.3.1.35). Catalysed by glutamate N-acetyltransferase / amino-acid N-acetyltransferase: ANIA_07722.

Reaction sequence 2
(1) Carbamoyl phosphate + L-Ornithine => L-Citrulline. Carbamoyl phosphate + L-Ornithine <=> Orthophosphate + L-Citrulline (R01398, EC 2.1.3.3). Catalysed by ornithine carbamoyltransferase: argB (ANIA_04409).
(2) L-Citrulline + L-Aspartate => N-(L-Arginino)succinate. ATP + L-Citrulline + L-Aspartate <=> AMP + Diphosphate + N-(L-Arginino)succinate (R01954, EC 6.3.4.5). Catalysed by argininosuccinate synthase: ANIA_01883.
(3) N-(L-Arginino)succinate => L-Arginine + Fumarate. N-(L-Arginino)succinate <=> Fumarate + L-Arginine (R01086, EC 4.3.2.1). Catalysed by argininosuccinate lyase: ANIA_02914.

Reaction sequence 3 (genes listed for only part of it)
(1) Ammonia => L-Glutamine. ATP + L-Glutamate + Ammonia <=> ADP + Orthophosphate + L-Glutamine (R00253, EC 6.3.1.2). Catalysed by glutamine synthetase: ANIA_04159, ANIA_06654.
(2) L-Glutamine => Carbamoyl phosphate. 2 ATP + L-Glutamine + HCO3- + H2O <=> 2 ADP + Orthophosphate + L-Glutamate + Carbamoyl phosphate (R00575, EC 6.3.5.5). Catalysed by carbamoyl-phosphate synthase large subunit: ANIA_05999; carbamoyl-phosphate synthase small subunit: ANIA_02243; carbamoyl-phosphate synthase / aspartate carbamoyltransferase: ANIA_00565.
(3) Carbamoyl phosphate => L-Citrulline. Reaction R01398 (argB), as in step 1 of reaction sequence 2.
(4) L-Citrulline => N-(L-Arginino)succinate. Reaction R01954 (ANIA_01883), as in step 2 of reaction sequence 2.
(5) N-(L-Arginino)succinate => L-Arginine. Reaction R01086 (ANIA_02914), as in step 3 of reaction sequence 2.
(6) L-Arginine => CO2 + Ammonia. Reaction R13308. No gene is listed for this step.

Further reactions
* N-Acetyl-L-citrulline => L-Citrulline. N-Acetyl-L-citrulline + H2O <=> Acetate + L-Citrulline (R09107, EC 3.5.1.16). Catalysed by acetylornithine deacetylase: ANIA_05749.
* L-Arginine => L-Ornithine + Urea. L-Arginine + H2O <=> L-Ornithine + Urea (R00551, EC 3.5.3.1). Catalysed by arginase: ANIA_02901, ANIA_03965.
* L-Glutamate <=> Ammonia. L-Glutamate + NAD+ + H2O <=> 2-Oxoglutarate + Ammonia + NADH + H+ (R00243, EC 1.4.1.2). Catalysed by glutamate dehydrogenase: ANIA_07451.
* L-Glutamate <=> Ammonia. L-Glutamate + NADP+ + H2O <=> 2-Oxoglutarate + Ammonia + NADPH + H+ (R00248, EC 1.4.1.4). Catalysed by glutamate dehydrogenase (NADP+): ANIA_04376.
* L-Glutamine => Ammonia. L-Glutamine + H2O <=> L-Glutamate + Ammonia (R00256, EC 6.3.5.5). Catalysed by carbamoyl-phosphate synthase large subunit: ANIA_05999; carbamoyl-phosphate synthase small subunit: ANIA_02243; carbamoyl-phosphate synthase / aspartate carbamoyltransferase: ANIA_00565.
* Urea <=> Urea-1-carboxylate. ATP + Urea + HCO3- <=> ADP + Orthophosphate + Urea-1-carboxylate (R00774, EC 6.3.4.6). Catalysed by urea/guanidine carboxylase: ANIA_00887.
* Urea => Ammonia + HCO3-. Urea + 2 H2O <=> HCO3- + 2 Ammonia (R13420, EC 3.5.1.5). Catalysed by urease: ANIA_10079.
* 2-Oxoglutarate => L-Glutamate. L-Alanine + 2-Oxoglutarate <=> Pyruvate + L-Glutamate (R00258, EC 2.6.1.2). Catalysed by alanine transaminase: ANIA_01923.
* 2-Oxoglutarate => L-Glutamate. L-Aspartate + 2-Oxoglutarate <=> Oxaloacetate + L-Glutamate (R00355, EC 2.6.1.1). Catalysed by aspartate aminotransferase, cytoplasmic: ANIA_06048, ANIA_08709; aspartate aminotransferase, mitochondrial: ANIA_01993.

Compounds on the reference map, across all species
CO2; Ammonia; L-Glutamate; 2-Oxoglutarate; L-Aspartate; L-Arginine; L-Glutamine; L-Ornithine; Urea; Fumarate; Carbamoyl phosphate; HCO3-; L-Citrulline; N-Acetylornithine; N-Acetyl-L-glutamate; Urea-1-carboxylate; N-Acetyl-L-glutamate 5-semialdehyde; N-(L-Arginino)succinate; N-Acetyl-L-glutamate 5-phosphate; N-Acetyl-L-citrulline; LysW-L-glutamate; LysW-L-glutamyl 5-phosphate; LysW-L-glutamate 5-semialdehyde; LysW-L-ornithine

The pathway described above: Arginine biosynthesis - Aspergillus nidulans
KEGG pathway ani00220
Class: Metabolism > Amino acid metabolism

Modules complete in this genome
* Ornithine biosynthesis, glutamate => ornithine (M00028)
* Arginine biosynthesis, ornithine => arginine (M00844)

Related pathways
* Citrate cycle (TCA cycle); Pyrimidine metabolism; Alanine, aspartate and glutamate metabolism; Arginine and proline metabolism; D-Amino acid metabolism; Nitrogen metabolism
